Polypeptide chain elongation in Sandaracinomonas limnophila

Class: Protein biosynthesis. Proteins placed by automatic annotation (unreviewed entries).

Other members. Genes: efp (EOJ36_07880, A0A437PRP0)
